Pathway: O-Antigen nucleotide sugar biosynthesis - Fluviibacter phosphoraccumulans
KEGG pathway fpho00541
Organism: Fluviibacter phosphoraccumulans (Prokaryotes > Bacteria > Betaproteobacteria > Fluviibacter)
Projected from a reference pathway through KEGG orthologs, so not all of it need apply to this organism.
Only part of this genome's gene assignments is listed here.
Class: Metabolism > Glycan biosynthesis and metabolism

ADP-LDmanHep biosynthesis, sedoheptulose-7P => ADP-LDmanHep (module M00064, complete in this genome):
1) Sedoheptulose 7-phosphate <=> D-glycero-beta-D-manno-Heptose 7-phosphate (R05645, EC 5.3.1.28). Catalysed by D-sedoheptulose 7-phosphate isomerase: gmhA (SHINM1_017380).
2) D-glycero-beta-D-manno-Heptose 7-phosphate => D-glycero-beta-D-manno-Heptose 1,7-bisphosphate. ATP + D-glycero-beta-D-manno-Heptose 7-phosphate <=> ADP + D-glycero-beta-D-manno-Heptose 1,7-bisphosphate (R05646, EC 2.7.1.167). Catalysed by D-glycero-beta-D-manno-heptose-7-phosphate kinase: waaE (SHINM1_014220).
3) D-glycero-beta-D-manno-Heptose 1,7-bisphosphate => D-glycero-beta-D-manno-Heptose 1-phosphate. D-glycero-beta-D-manno-Heptose 1,7-bisphosphate + H2O <=> D-glycero-beta-D-manno-Heptose 1-phosphate + Orthophosphate (R05647, EC 3.1.3.82). Catalysed by D-glycero-D-manno-heptose 1,7-bisphosphate phosphatase: SHINM1_000750.
4) D-glycero-beta-D-manno-Heptose 1-phosphate => ADP-D-glycero-beta-D-manno-heptose. ATP + D-glycero-beta-D-manno-Heptose 1-phosphate <=> Diphosphate + ADP-D-glycero-beta-D-manno-heptose (R05644, EC 2.7.7.70). Catalysed by D-glycero-beta-D-manno-heptose 1-phosphate adenylyltransferase: SHINM1_013470.
5) ADP-D-glycero-beta-D-manno-heptose <=> ADP-L-glycero-beta-D-manno-heptose (R05176, EC 5.1.3.20). Catalysed by ADP-L-glycero-D-manno-heptose 6-epimerase: hldD (SHINM1_014210).

CMP-KDO biosynthesis, ribulose-5P => CMP-KDO (module M00063, complete in this genome):
1) D-Ribulose 5-phosphate <=> D-Arabinose 5-phosphate. D-Arabinose 5-phosphate <=> D-Ribulose 5-phosphate (R01530, EC 5.3.1.13). Catalysed by arabinose-5-phosphate isomerase: SHINM1_017410.
2) D-Arabinose 5-phosphate => 3-Deoxy-D-manno-octulosonate 8-phosphate. 3-Deoxy-D-manno-octulosonate 8-phosphate + Orthophosphate <=> Phosphoenolpyruvate + D-Arabinose 5-phosphate + H2O (R03254, EC 2.5.1.55). Catalysed by 2-dehydro-3-deoxyphosphooctonate aldolase (KDO 8-P synthase): kdsA (SHINM1_010520).
3) 3-Deoxy-D-manno-octulosonate 8-phosphate => 3-Deoxy-D-manno-octulosonate. 3-Deoxy-D-manno-octulosonate 8-phosphate + H2O <=> 3-Deoxy-D-manno-octulosonate + Orthophosphate (R03350, EC 3.1.3.45). Catalysed by 3-deoxy-D-manno-octulosonate 8-phosphate phosphatase (KDO 8-P phosphatase): SHINM1_017420.
4) 3-Deoxy-D-manno-octulosonate => CMP-3-deoxy-D-manno-octulosonate. CTP + 3-Deoxy-D-manno-octulosonate <=> Diphosphate + CMP-3-deoxy-D-manno-octulosonate (R03351, EC 2.7.7.38). Catalysed by 3-deoxy-manno-octulosonate cytidylyltransferase (CMP-KDO synthetase): kdsB (SHINM1_012040).

dTDP-L-Rha biosynthesis, Glc-1P => dTDP-L-Rha (module M00793, complete in this genome):
1) D-Glucose 1-phosphate => dTDP-glucose. dTTP + D-Glucose 1-phosphate <=> Diphosphate + dTDP-glucose (R02328, EC 2.7.7.24). Catalysed by glucose-1-phosphate thymidylyltransferase: rmlA (SHINM1_017620), SHINM1_018020.
2) dTDP-glucose => dTDP-4-oxo-6-deoxy-D-glucose. dTDP-glucose <=> dTDP-4-oxo-6-deoxy-D-glucose + H2O (R06513, EC 4.2.1.46). Catalysed by dTDP-glucose 4,6-dehydratase: rmlB_1 (SHINM1_014240), rmlB_2 (SHINM1_018040).
3) dTDP-4-oxo-6-deoxy-D-glucose <=> dTDP-4-dehydro-beta-L-rhamnose (R06514, EC 5.1.3.13). Catalysed by dTDP-4-dehydrorhamnose 3,5-epimerase: rmlC_1 (SHINM1_017610), rmlC_2 (SHINM1_018010).
4) dTDP-4-dehydro-beta-L-rhamnose => dTDP-L-rhamnose. dTDP-L-rhamnose + NADP+ <=> dTDP-4-dehydro-beta-L-rhamnose + NADPH + H+ (R02777, EC 1.1.1.133). Catalysed by dTDP-4-dehydrorhamnose reductase: rmlD (SHINM1_014230), SHINM1_018030.

Und-P-alpha-L-Ara4N biosynthesis, UDP-Glc => UDP-L-Ara4FN => Und-P-alpha-L-Ara4N (module M00761, partly present):
1) UDP-glucose => UDP-glucuronate. UDP-glucose + H2O + 2 NAD+ <=> UDP-glucuronate + 2 NADH + 2 H+ (R00286, EC 1.1.1.22). Catalysed by UDPglucose 6-dehydrogenase: SHINM1_014250, SHINM1_018110.
2) UDP-glucuronate => UDP-L-Ara4O. Reaction R07658.
3) UDP-L-Ara4O => UDP-L-Ara4N. Reaction R07659.
4) UDP-L-Ara4N => UDP-L-Ara4FN. Reaction R07660.
5) UDP-L-Ara4FN => Undecaprenyl phosphate alpha-L-Ara4FN. UDP-L-Ara4FN + di-trans,poly-cis-Undecaprenyl phosphate <=> Undecaprenyl phosphate alpha-L-Ara4FN + UDP (R07661, EC 2.4.2.53). Catalysed by undecaprenyl-phosphate 4-deoxy-4-formamido-L-arabinose transferase: SHINM1_003680.
6) Undecaprenyl phosphate alpha-L-Ara4FN => Undecaprenyl phosphate alpha-L-Ara4N. Undecaprenyl phosphate alpha-L-Ara4FN + H2O <=> Undecaprenyl phosphate alpha-L-Ara4N + Formate (R07662, EC 3.5.1.-). Catalysed by undecaprenyl phosphate-alpha-L-ara4FN deformylase: SHINM1_003650.

GDP-DDmanHep biosynthesis, sedoheptulose-7P => GDP-DDmanHep (module M01028, partly present):
1) Sedoheptulose 7-phosphate <=> D-glycero-alpha-D-manno-Heptose 7-phosphate (R09769, EC 5.3.1.28). Catalysed by D-sedoheptulose 7-phosphate isomerase: gmhA.
2) D-glycero-alpha-D-manno-Heptose 7-phosphate => D-glycero-alpha-D-manno-Heptose 1,7-bisphosphate. Reaction R09770.
3) D-glycero-alpha-D-manno-Heptose 1,7-bisphosphate => D-glycero-alpha-D-manno-Heptose 1-phosphate. D-glycero-alpha-D-manno-Heptose 1,7-bisphosphate + H2O <=> D-glycero-alpha-D-manno-Heptose 1-phosphate + Orthophosphate (R09771, EC 3.1.3.83). Catalysed by D-glycero-D-manno-heptose 1,7-bisphosphate phosphatase: SHINM1_000750.
4) D-glycero-alpha-D-manno-Heptose 1-phosphate => GDP-D-glycero-alpha-D-manno-heptose. Reaction R09772.

Further reactions:
* UDP-N-acetyl-alpha-D-glucosamine => UDP-2-acetamido-4-dehydro-2,6-dideoxyglucose. UDP-N-acetyl-alpha-D-glucosamine <=> UDP-2-acetamido-4-dehydro-2,6-dideoxyglucose + H2O (R10266, EC 4.2.1.135). Catalysed by UDP-N-acetylglucosamine 4,6-dehydratase: wbpM (SHINM1_017930).
* CDP-4-dehydro-6-deoxy-D-glucose => CDP-4-dehydro-3,6-dideoxy-D-glucose. CDP-4-dehydro-3,6-dideoxy-D-glucose + NAD+ + H2O <=> CDP-4-dehydro-6-deoxy-D-glucose + NADH + H+ (R03391, EC 1.17.1.1). Catalysed by CDP-4-dehydro-6-deoxyglucose reductase, E3: ascD (SHINM1_022070).
* CDP-4-dehydro-6-deoxy-D-glucose => CDP-4-dehydro-3,6-dideoxy-D-glucose. CDP-4-dehydro-3,6-dideoxy-D-glucose + NADP+ + H2O <=> CDP-4-dehydro-6-deoxy-D-glucose + NADPH + H+ (R03392, EC 1.17.1.1). Catalysed by CDP-4-dehydro-6-deoxyglucose reductase, E3: ascD.
* D-Mannose 1-phosphate <=> GDP-mannose. GTP + D-Mannose 1-phosphate <=> Diphosphate + GDP-mannose (R00885, EC 2.7.7.13). Catalysed by mannose-1-phosphate guanylyltransferase / mannose-6-phosphate isomerase: wbpW (SHINM1_017820).
* D-Glucose 1-phosphate <=> UDP-glucose. UTP + D-Glucose 1-phosphate <=> Diphosphate + UDP-glucose (R00289, EC 2.7.7.9). Catalysed by UTP--glucose-1-phosphate uridylyltransferase: galU (SHINM1_011390).
* N-Acetyl-alpha-D-glucosamine 1-phosphate => UDP-N-acetyl-alpha-D-glucosamine. UTP + N-Acetyl-alpha-D-glucosamine 1-phosphate <=> Diphosphate + UDP-N-acetyl-alpha-D-glucosamine (R00416, EC 2.7.7.23). Catalysed by bifunctional UDP-N-acetylglucosamine pyrophosphorylase / glucosamine-1-phosphate N-acetyltransferase: glmU (SHINM1_019190).

Modules complete in this genome:
* CMP-KDO biosynthesis, ribulose-5P => CMP-KDO (M00063)
* ADP-LDmanHep biosynthesis, sedoheptulose-7P => ADP-LDmanHep (M00064)
* dTDP-L-Rha biosynthesis, Glc-1P => dTDP-L-Rha (M00793)
